Endocytosis - Helicoverpa armigera (cotton bollworm)
KEGG pathway haw04144
Organism: Helicoverpa armigera (cotton bollworm) (Eukaryotes > Animals > Insects > Lepidoptera)
Genes are placed on KEGG's reference pathway by orthology. The organism may not use every step.
Class: Cellular Processes > Transport and catabolism

Interactions and regulation (reference wiring, genes placed by orthology)
* babo phosphorylates Smox.
* The complex of EndoA + Cbl binds Egfr/110369826 [IGF1R].
* The complex of lqf + Eps-15 binds Egfr/110369826 [IGF1R].
* Cbl group (Cbl, Nedd4, elgi, Smurf, Su(dx), 110372415 [MDM2], 135117160 [MDM2], 110371014 [TRAF6]) ubiquitinates Egfr/110369826 [IGF1R].
* Vps45 binds Rbsn-5.
* Rbsn-5 binds Past1.
* Past1 binds Rip11.
* Rip11 binds Rab11.
* Vps60 binds Vps4.
* Vps4 binds Vta1.
* 110380544 [CHMP7] binds shrb.
* shrb binds ALiX.
* Chmp1 binds the complex of Vps4 + Vta1 and Vps2/CHMP2B.
* Mvb12 binds ALiX.

Genes
* 110384607: phosphatidylinositol 4-phosphate 5-kinase type-1 alpha isoform X3 [K00889; EC 2.7.1.68]
* Gprk1 (110372807): beta-adrenergic-receptor kinase [K00910; EC 2.7.11.15]
* Pld (135117384): phospholipase D2 isoform X1 [K01115; EC 3.1.4.4]
* shi (110374466): dynamin isoform X7 [K01528; EC 3.6.5.5]
* 110371014: TNF receptor-associated factor 6 [K03175; EC 2.3.2.27]
* 110371748: major heat shock 70 kDa protein Ab [K03283]
* 110375004: heat shock protein 68 [K03283]
* 110375317: heat shock protein 70 B2 [K03283]
* 110380961: major heat shock 70 kDa protein Ba [K03283]
* Hsc70-4 (110381800): LOW QUALITY PROTEIN: heat shock 70 kDa protein cognate 4 [K03283]
* 126054394: heat shock protein 70 A1-like [K03283]
* baz (110369896): partitioning defective protein 3 [K04237]
* Egfr (110375773): epidermal growth factor receptor [K04361; EC 2.7.10.1]
* Cdc42 (110373859): cdc42 homolog [K04393]
* krz (110372886): beta-arrestin-1 isoform X1 [K04439]
* 110379064: beta-arrestin-1 isoform X1 [K04439]
* Rho1 (110378339): ras-like GTP-binding protein Rho1 isoform X1 [K04513]
* Chc (110375631): clathrin heavy chain isoform X1 [K04646]
* babo (110374498): TGF-beta receptor type-1 [K04674; EC 2.7.11.30]
* Smurf (110375412): E3 ubiquitin-protein ligase SMURF2 [K04678; EC 2.3.2.26]
* Cbl (110381365): E3 ubiquitin-protein ligase CBL-B-B isoform X1 [K04707; EC 2.3.2.27]
* 110369826: insulin-like growth factor 1 receptor [K05087; EC 2.7.10.1]
* Su(dx) (110375445): E3 ubiquitin-protein ligase Su(dx) [K05633; EC 2.3.2.26]
* Src64B (110371981): tyrosine-protein kinase Src64B isoform X3 [K05704; EC 2.7.10.2]
* Arpc5 (110375488): actin-related protein 2/3 complex subunit 5-B [K05754]
* Arpc4 (110375624): actin-related protein 2/3 complex subunit 4 [K05755]
* Arpc3A (110370947): actin-related protein 2/3 complex subunit 3 [K05756]
* Arpc1 (110375976): actin-related protein 2/3 complex subunit 1A-B [K05757]
* Arpc2 (110375787): actin-related protein 2/3 complex subunit 2 [K05758]
* aPKC (110376688): atypical protein kinase C iota type [K06069; EC 2.7.11.13]
* par-6 (110376607): partitioning defective protein 6 [K06093]
* 110372415: E3 ubiquitin-protein ligase Mdm2 isoform X3 [K06643; EC 2.3.2.27]
* 135117160: E3 ubiquitin-protein ligase Mdm2-like [K06643; EC 2.3.2.27]
* Rab35 (110375593): ras-related protein Rab-35 [K07876]
* Rab5 (110381205): ras-related protein Rab-5B [K07888]
* Rab7 (110371280): ras-related protein Rab-7a [K07897; EC 3.6.5.2]
* Rab8 (110376420): ras-related protein Rab-8A [K07901]
* Rab10 (110375988): ras-related protein Rab-10 [K07903]
* Rab11 (110375073): ras-related protein Rab-11A [K07904]
* Arf79F (110375875): ADP-ribosylation factor 1 [K07937]
* Arf102F (110375404): ADP-ribosylation factor 2 [K07939]
* Arf51F (110372890): ADP-ribosylation factor 6 [K07941]
* Gprk2 (110377080): G protein-coupled receptor kinase [K08291; EC 2.7.11.16]
* cpa (110379961): F-actin-capping protein subunit alpha [K10364]
* cpb (110382080): F-actin-capping protein subunit beta [K10365]
* Khc (110369894): kinesin heavy chain [K10396; EC 5.6.1.3]
* Nedd4 (110379957): E3 ubiquitin-protein ligase Nedd-4 isoform X1 [K10591; EC 2.3.2.26]
* EndoA (110384287): endophilin-A isoform X1 [K11247]
* AP-2alpha (110375904): AP-2 complex subunit alpha [K11824]
* AP-2mu (110379216): AP-2 complex subunit mu [K11826]
* AP-2sigma (110377375): AP-2 complex subunit sigma [K11827]
* 110384016: STAM-binding protein-like A [K11866; EC 3.4.19.12]
* elgi (110380568): E3 ubiquitin-protein ligase NRDP1 [K11981; EC 2.3.2.27]
* Hrs (110377474): hepatocyte growth factor-regulated tyrosine kinase substrate [K12182]
* TSG101 (110371225): tumor susceptibility gene 101 protein [K12183]
* Vps28 (110376673): vacuolar protein sorting-associated protein 28 homolog [K12184]
* Vps37B (110373639): vacuolar protein sorting-associated protein 37C [K12185]
* Vsp37A (110382212): vacuolar protein sorting-associated protein 37A [K12185]
* Mvb12 (126055063): uncharacterized protein LOC126055063 [K12186]
* lsn (110374138): vacuolar-sorting protein SNF8 [K12188]
* 110380716: vacuolar protein-sorting-associated protein 25 isoform X2 [K12189]
* Vps36 (110371796): vacuolar protein-sorting-associated protein 36 isoform X1 [K12190]
* Vps2 (110380400): charged multivesicular body protein 2a isoform X1 [K12191]
* CHMP2B (110374685): charged multivesicular body protein 2B [K12192]
* Vps24 (110373592): charged multivesicular body protein 3 [K12193]
* shrb (110371163): charged multivesicular body protein 4B [K12194]
* Vps20 (110377389): charged multivesicular body protein 6-A [K12195]
* Vps4 (110375638): vacuolar protein sorting-associated protein 4 [K12196]
* Chmp1 (110374555): charged multivesicular body protein 1B [K12197]
* Vps60 (110384017): charged multivesicular body protein 5 [K12198]
* Vta1 (110380556): vacuolar protein sorting-associated protein VTA1 homolog [K12199]
* ALiX (110381545): programmed cell death 6-interacting protein isoform X1 [K12200]
* lqf (110382390): epsin-2 isoform X4 [K12471]
* Eps-15 (110377932): LOW QUALITY PROTEIN: epidermal growth factor receptor substrate 15-like 1 [K12472]
* 110380530: low density lipoprotein receptor adapter protein 1 [K12474]
* Dab (110370640): protein disabled [K12475]
* Vps45 (110377016): vacuolar protein sorting-associated protein 45 [K12479]
* Rbpn-5 (110383443): rab GTPase-binding effector protein 1 isoform X2 [K12480]
* Rbsn-5 (110369754): rabenosyn-5 [K12481]
* 110379798: RUN and FYVE domain-containing protein 2 isoform X1 [K12482]
* Past1 (110378649): EH domain-containing protein 3 [K12483]
* Rip11 (110380481): rab11 family-interacting protein 2 [K12484]
* nuf (110378362): rab11 family-interacting protein 4A isoform X2 [K12485]
* 110381821: stromal membrane-associated protein 1 [K12486]
* Git (110372710): ARF GTPase-activating protein Git [K12487]
* Asap (110383761): arfGAP with SH3 domain, ANK repeat and PH domain-containing protein isoform X1 [K12488]
* CenB1A (110374695): arf-GAP with coiled-coil, ANK repeat and PH domain-containing protein 2 [K12489]
* CenG1A (110374324): centaurin-gamma-1A isoform X1 [K12491]
* ArfGAP1 (110377576): ADP-ribosylation factor GTPase-activating protein 1 isoform X1 [K12492]
* ArfGAP3 (110380389): ADP-ribosylation factor GTPase-activating protein 3 isoform X1 [K12493]
* Efa6 (110383897): PH and SEC7 domain-containing protein isoform X1 [K12494]
* siz (110373908): IQ motif and SEC7 domain-containing protein 3 [K12495]
* Amph (110378584): myc box-dependent-interacting protein 1 isoform X1 [K12562]
* 110380544: charged multivesicular body protein 7 [K15053]
* Arp2 (110381479): actin-related protein 2 isoform X4 [K17260]
* Snx1 (110371253): sorting nexin-2 [K17917]
* Snx3 (110373080): sorting nexin-12 [K17918]
* 135117061: sorting nexin-12-like [K17918]
* 110383933: sorting nexin-4 [K17919]
* Snx6 (110377739): sorting nexin-32 [K17920]
* step (110376625): cytohesin-1 isoform X1 [K18441]
* Sec71 (110375973): brefeldin A-inhibited guanine nucleotide-exchange protein 1 isoform X1 [K18442]
* garz (110382073): Golgi-specific brefeldin A-resistance guanine nucleotide exchange factor 1 [K18443]
* 110378174: WASH complex subunit 1 [K18461]
* 135118470: WASH complex subunit 1-like [K18461]
* FAM21 (110378499): WASH complex subunit 2C [K18462]
* CCDC53 (110381905): WASH complex subunit 3 [K18463]
* Strump (110379635): WASH complex subunit 5 [K18464]
* SWIP (110371587): WASH complex subunit 4 [K18465]
* Vps26 (110371441): LOW QUALITY PROTEIN: vacuolar protein sorting-associated protein 26B-like [K18466]
* Vps29 (110371752): vacuolar protein sorting-associated protein 29 [K18467]
* Vps35 (110381156): vacuolar protein sorting-associated protein 35 isoform X2 [K18468]
* Arp3 (110370557): actin-related protein 3 [K18584]
* 110382020: maspardin [K19367]
* Ist1 (110374980): vacuolar protein sorting-associated protein IST1 [K19476]
* Smox (110369607): mothers against decapentaplegic homolog 3 [K23605]
* 110372627: uncharacterized protein LOC110372627 isoform X2 [K23612]
* 110376585: LOW QUALITY PROTEIN: actin nucleation-promoting factor WASL [K23612]
